Pectin degradation in Coptis chinensis

Class: Glycan metabolism. Proteins placed by automatic annotation (unreviewed entries).

Sub-pathway: 2-dehydro-3-deoxy-D-gluconate from pectin
Step 1 of 5: pectinesterase (EC 3.1.1.11). Genes: IFM89_016450 (A0A835H154), IFM89_028813 (A0A835H7N5), IFM89_022066 (A0A835H7X9), IFM89_017741 (A0A835HBP0), IFM89_032748 (A0A835HIE5), IFM89_001628 (A0A835HJX8), IFM89_001695 (A0A835HK03), IFM89_001694 (A0A835HKI0), IFM89_024781 (A0A835HM67), IFM89_032634 (A0A835HNZ2), IFM89_001396 (A0A835HQP9), IFM89_001395 (A0A835HQQ4), IFM89_031798 (A0A835HR05), IFM89_017499 (A0A835HR66), IFM89_039358 (A0A835HR98), IFM89_001398 (A0A835HTI9), IFM89_017498 (A0A835HVH1), IFM89_033452 (A0A835HW73), IFM89_012148 (A0A835I0B4), IFM89_010109 (A0A835I0X8), IFM89_016465 (A0A835I1B8), IFM89_018846 (A0A835I3F3), IFM89_005573 (A0A835I9I6), IFM89_014839 (A0A835IBC3), IFM89_029639 (A0A835ICG5), IFM89_028578 (A0A835IGH7), IFM89_038762 (A0A835IH14), IFM89_034325 (A0A835IHC3), IFM89_033157 (A0A835IIH0), IFM89_038759 (A0A835IJU5), IFM89_038764 (A0A835IK38), IFM89_034324 (A0A835IK86), IFM89_007928 (A0A835INS7), IFM89_036534 (A0A835IQ59), IFM89_014185 (A0A835ITF8), IFM89_036543 (A0A835ITH3), IFM89_030045 (A0A835ITV3), IFM89_039666 (A0A835L9K8), IFM89_039665 (A0A835LC63), IFM89_034229 (A0A835LJC5), IFM89_034815 (A0A835LJJ7), IFM89_015984 (A0A835LMG6), IFM89_033366 (A0A835LTK4), IFM89_001627 (A0A835LU76), IFM89_022412 (A0A835LW41), IFM89_004802 (A0A835LYI1), IFM89_022413 (A0A835M173), IFM89_023502 (A0A835M1D2), IFM89_005509 (A0A835M715), IFM89_034322 (A0A835MAZ9)
  [(1->4)-alpha-D-galacturonosyl methyl ester](n) + n H2O = [(1->4)-alpha-D-galacturonosyl](n) + n methanol + n H(+) [RHEA:22380]

Not placed at a step:
Other members. Genes: IFM89_039664 (A0A835GUR4), IFM89_008282 (A0A835GY07), IFM89_029548 (A0A835H1M1), IFM89_029549 (A0A835H3C4), IFM89_020061 (A0A835H527), IFM89_020488 (A0A835H7L7), IFM89_028879 (A0A835H9J6), IFM89_032750 (A0A835HH16), IFM89_026397 (A0A835HHK2), IFM89_033388 (A0A835HJ27), IFM89_024783 (A0A835HLW6), IFM89_030585 (A0A835HQX6), IFM89_031799 (A0A835HRD3), IFM89_025084 (A0A835HT02), IFM89_038035 (A0A835HTA0), IFM89_008985 (A0A835HU09), IFM89_008984 (A0A835HUQ2), IFM89_017541 (A0A835HW72), IFM89_025115 (A0A835HXD0), IFM89_017698 (A0A835I421), IFM89_028626 (A0A835IC21), IFM89_039252 (A0A835IIZ2), IFM89_002323 (A0A835IN46), IFM89_011017 (A0A835IQ55), IFM89_016536 (A0A835IR07), IFM89_035124 (A0A835IRQ3), IFM89_014623 (A0A835ISE3), IFM89_026705 (A0A835IYH7), IFM89_019133 (A0A835LEV1), IFM89_016329 (A0A835LIU2), IFM89_032752 (A0A835LKF8), IFM89_032754 (A0A835LL37), IFM89_016145 (A0A835LLR3), IFM89_022933 (A0A835LN66), IFM89_028863 (A0A835LNY3), IFM89_000599 (A0A835LQ59), IFM89_012910 (A0A835LRC3), IFM89_004876 (A0A835LUP2), IFM89_004930 (A0A835LUX1), IFM89_012088 (A0A835LVD9), IFM89_019668 (A0A835LVR5), IFM89_022414 (A0A835LWT3), IFM89_025022 (A0A835LX27), IFM89_018715 (A0A835LZW4), IFM89_008339 (A0A835M211), IFM89_010858 (A0A835M2W0), IFM89_026112 (A0A835M445), IFM89_024403 (A0A835M4R8), IFM89_036537 (A0A835M806), IFM89_023430 (A0A835MFR8)
